Organism: Brachypodium distachyon
Source: BrachyCyc Gramene table (computationally predicted pathway/genome database)

Reaction steps:
1. L-cysteine + an [L-cysteine desulfurase]-L-cysteine <=> L-alanine + an [L-cysteine desulfurase]-S-sulfanyl-L-cysteine (EC 2.8.1.7)
   enzyme: unnamed (annotated "cysteine metabolic process"), encoded by BRADI4G25680, BRADI4G28300

Genes (2): BRADI4G25680, BRADI4G28300

The pathway described above is: alanine biosynthesis III

Identifier: PWY0-1021
Pathway class: L-alanine Biosynthesis
Evidence in the reference record: experimental

Summary (from the reference record of this pathway):
General background: The formation of alanine, one of the most abundant amino acids in plants can be synthesized in plants via two pathways; the formation of alanine from pyruvate (see alanine biosynthesis II) and the usage of L-cysteine as a substrate to produce L-alanine and elemental sulfur (this pathway). The enzyme catalyzing the latter, i.e. cysteine desulfurases are essential enzymes which have been found to be required in all living organisms for the synthesis of iron-sulfur (Fe-S) clusters (for review see [PMID 15951221]). Beside the formation of those Fe-S clusters the cysteine desulfurases are involved in a number of more unspecific functions through their sulfur transferase activity. Most notably is their involvement in the PWY-5354-ARA and superpathway of thiamine diphosphate biosynthesis I which constitute cofactors essential for numerous reactions in plants (e.g. [PMID 11578927] as well as their participation in photosynthetic processes About the pathway: Arabidopsis thaliana contains two cysteine desulfurases located in mitochondria and chloroplasts. The plastidic cysteine desulfurase, i.e. NFS2 (AT1G08490) has been investigated in some detail revealing the involvement of the enzyme in Fe-S cluster biosynthesis and/or Selenium metabolism [PMID 12033984] [PMID 12427997]. The mitochondrial form of cysteine desulfurase, i.e. NFS1 (AT5G65720) has been discussed as a proof for the existence of a conserved Fe/S-cluster biosynthesis in mitochondria which is probably linked to intracellular iron homeostasis [PMID 11158531]. Proteins involved in the sulfur (SUF) protein-mediated Fe-S cluster biogenesis such as AtSufE have been shown to induce both the mitochondrial and the plastidic form of cysteine desulfursase [PMID 16437155]. Silencing of the plastidic cysteine desulfurase did not influence the mitochondrial form corroborating the finding that mitochondria and chloroplasts have separate, crucial cysteine desulfurases and Fe-S cluster assembly mechanisms [PMID 17372218].
